Phosphatidylinositol phosphate biosynthesis in Arthrobacter terricola

Class: Phospholipid metabolism. Proteins placed by automatic annotation (unreviewed entries).

Member. Genes: E1809_10780 (A0A4R5KKG7)
  a CDP-1,2-diacyl-sn-glycerol + 1D-myo-inositol 3-phosphate = a 1,2-diacyl-sn-glycero-3-phospho-(1D-myo-inositol-3-phosphate) + CMP + H(+) [RHEA:60504]
  1,2-di-(9Z-octadecenoyl)-sn-glycero-3-cytidine-5'-diphosphate + 1D-myo-inositol 3-phosphate = 1,2-di-(9Z-octadecenoyl)-sn-glycero-3-phospho-(1D-myo-inositol-3-phosphate) + CMP + H(+) [RHEA:61216]
